Protein lipoylation via endogenous pathway in Prevotella intermedia

Class: Protein modification. Proteins placed by automatic annotation (unreviewed entries).

Sub-pathway: protein N(6)-(lipoyl)lysine from octanoyl-[acyl-carrier-protein]
Step 2 of 2: lipoyl synthase (EC 2.8.1.8). Genes: lipA (D2S45_04665, A0A424Z905)
  [[Fe-S] cluster scaffold protein carrying a second [4Fe-4S](2+) cluster] + N(6)-octanoyl-L-lysyl-[protein] + 2 oxidized [2Fe-2S]-[ferredoxin] + 2 S-adenosyl-L-methionine + 4 H(+) = [[Fe-S] cluster scaffold protein] + N(6)-[(R)-dihydrolipoyl]-L-lysyl-[protein] + 4 Fe(3+) + 2 hydrogen sulfide + 2 5'-deoxyadenosine + 2 L-methionine + 2 reduced [2Fe-2S]-[ferredoxin] [RHEA:16585]
